EMBL GEMs Streptomyces xiamenensis 318: Folate Metabolism
Organism: Streptomyces xiamenensis 318
10 reactions and 9 genes.
The model file names no subsystems; reactions are grouped by the subsystem or pathway that their identifiers have in BiGG, VMH, KEGG or MetaCyc, so a group may be only a fragment of its pathway.

1. Glycolaldehyde dehydrogenase, EC 1.2.1.21
   Glycolaldehyde + H2O + NAD+ -> Glycolate + 2 H+ + NADH  (cytosol)
   Genes: SXIM_RS17370 or SXIM_RS26965

2. 2-amino-4-hydroxy-6-hydroxymethyldihydropteridine diphosphokinase
   ATP + 2 Amino 4 hydroxy 6 hydroxymethyl 7 8 dihydropteridine -> AMP + H+ + 2 Amino 4 hydroxy 6 hydroxymethyl 7 8 dihydropteridine diphosphate  (cytosol)
   Genes: folK

3. Dihydropteroate synthase, EC 2.5.1.15
   4-Aminobenzoate + 2 Amino 4 hydroxy 6 hydroxymethyl 7 8 dihydropteridine diphosphate -> Dihydropteroate + Diphosphate  (cytosol)
   Genes: folP

4. Methylenetetrahydrofolate dehydrogenase (NADP), EC 1.5.1.5
   5,10-Methylenetetrahydrofolate + NADP+ <-> 5,10-Methenyltetrahydrofolate + NADPH  (cytosol)
   Genes: SXIM_RS16840 or SXIM_RS09920

5. Methenyltetrahydrofolate cyclohydrolase, EC 3.5.4.9
   H2O + 5,10-Methenyltetrahydrofolate <-> 10-Formyltetrahydrofolate + H+  (cytosol)
   Genes: SXIM_RS16840 or SXIM_RS09915 or SXIM_RS09920

6. Formyltetrahydrofolate deformylase, EC 3.5.1.10
   10-Formyltetrahydrofolate + H2O -> Formate + H+ + 5,6,7,8-Tetrahydrofolate  (cytosol)
   Genes: purU

7. Methylenetetrahydrofolate dehydrogenase  NAD, EC 1.5.1.15
   5,10-Methylenetetrahydrofolate + NAD+ -> 5,10-Methenyltetrahydrofolate + NADH  (cytosol)
   Genes: SXIM_RS16840

8. 5,10-methylenetetrahydrofolate reductase (NADH), EC 1.5.1.20
   2 H+ + 5,10-Methylenetetrahydrofolate + NADH -> 5-Methyltetrahydrofolate + NAD+  (cytosol)
   Genes: metF

9. 5,10-methylenetetrahydrofolate reductase (NADH), EC 1.5.1.20
   H+ + 5,10-Methylenetetrahydrofolate + NADH -> 5-Methyltetrahydrofolate + NAD+  (cytosol)
   Genes: metF

10. 5 10 methylenetetrahydrofolatereductase  NADPH, EC 1.5.1.20
   2 H+ + 5,10-Methylenetetrahydrofolate + NADPH -> 5-Methyltetrahydrofolate + NADP+  (cytosol)
   Genes: metF